Organism: Populus trichocarpa
Source: MapMan bin assignment (PLAZA 5.0)

Polyprenol reductase (2):
LOC7463988, LOC7477843

Dehydro-dolichyl diphosphate synthase (3):
LOC112326446 LOC7468564 LOC7478535

Cis-prenyltransferase (1):
LOC7469983

Kinase (1):
LOC7491163

MapMan bin: Protein modification > glycosylation > N-linked glycosylation > dolichol-phosphate biosynthesis
Identifier: 18.1.1.1
Parent bin: Protein modification > glycosylation > N-linked glycosylation
Child terms with annotated genes: Protein modification > glycosylation > N-linked glycosylation > dolichol-phosphate biosynthesis > polyprenol reductase (PPRD) (2); Protein modification > glycosylation > N-linked glycosylation > dolichol-phosphate biosynthesis > dehydro-dolichyl diphosphate synthase (DPS) (3); Protein modification > glycosylation > N-linked glycosylation > dolichol-phosphate biosynthesis > cis-prenyltransferase (LEW1) (1); Protein modification > glycosylation > N-linked glycosylation > dolichol-phosphate biosynthesis > dolichol kinase (DOK) (1)
